Organism: Cohnella fermenti. Proteins placed by automatic annotation (unreviewed entries).

Sub-pathway: L-glutamate from L-proline
Step 1 of 2: proline dehydrogenase (EC 1.5.5.2). Genes: E6C55_02940 (A0A4S4C8H4)
  L-proline + a quinone = (S)-1-pyrroline-5-carboxylate + a quinol + H(+) [RHEA:23784]

Pathway: L-proline degradation into L-glutamate (amino-acid degradation) in Cohnella fermenti.
